A KEGG organism pathway
Organism: Rickettsia canadensis CA410 (Prokaryotes > Bacteria > Alphaproteobacteria > Rickettsia)
Projected from a reference pathway through KEGG orthologs, so not all of it need apply to this organism.

Reactions
- D-Mannose 6-phosphate <=> D-Mannose 1-phosphate (R01818, EC 5.4.2.8). Catalysed by phosphomannomutase: RCA_02685.
- D-Allose 6-phosphate <=> D-Allulose 6-phosphate (R09030, EC 5.3.1.6). Catalysed by ribose 5-phosphate isomerase B: RCA_03725.

The pathway described above: Fructose and mannose metabolism - Rickettsia canadensis CA410
KEGG pathway rcc00051
Class: Metabolism > Carbohydrate metabolism
